A KEGG organism pathway
Organism: Rhagoletis zephyria (snowberry fruit fly) (Eukaryotes > Animals > Insects > Diptera)
The steps and any description are KEGG's general ones. This genome's genes are matched to them by orthology.

Reaction sequence 1
1) GTP => Formamidopyrimidine nucleoside triphosphate. GTP + H2O <=> Formamidopyrimidine nucleoside triphosphate (R00428, EC 3.5.4.16). Catalysed by GTP cyclohydrolase IA: 108381642, Pu (108372365).
2) Formamidopyrimidine nucleoside triphosphate => 2,5-Diaminopyrimidine nucleoside triphosphate. Formamidopyrimidine nucleoside triphosphate + H2O <=> 2,5-Diaminopyrimidine nucleoside triphosphate + Formate (R05046, EC 3.5.4.16). Catalysed by GTP cyclohydrolase IA: 108381642, Pu.
3) 2,5-Diaminopyrimidine nucleoside triphosphate <=> 2,5-Diamino-6-(5'-triphosphoryl-3',4'-trihydroxy-2'-oxopentyl)-amino-4-oxopyrimidine (R05048, EC 3.5.4.16). Catalysed by GTP cyclohydrolase IA: 108381642, Pu.
4) 2,5-Diamino-6-(5'-triphosphoryl-3',4'-trihydroxy-2'-oxopentyl)-amino-4-oxopyrimidine => 7,8-Dihydroneopterin 3'-triphosphate. 7,8-Dihydroneopterin 3'-triphosphate + H2O <=> 2,5-Diamino-6-(5'-triphosphoryl-3',4'-trihydroxy-2'-oxopentyl)-amino-4-oxopyrimidine (R04639, EC 3.5.4.16). Catalysed by GTP cyclohydrolase IA: 108381642, Pu.
5) 7,8-Dihydroneopterin 3'-triphosphate => 6-Pyruvoyltetrahydropterin. 7,8-Dihydroneopterin 3'-triphosphate <=> 6-Pyruvoyltetrahydropterin + Triphosphate (R04286, EC 4.2.3.12). Catalysed by 6-pyruvoyltetrahydropterin/6-carboxytetrahydropterin synthase: 108370384, pr (108371993).
6) 6-Pyruvoyltetrahydropterin => Tetrahydrobiopterin. Tetrahydrobiopterin + 2 NADP+ <=> 6-Pyruvoyltetrahydropterin + 2 NADPH + 2 H+ (R08208, EC 1.1.1.153). Catalysed by sepiapterin reductase: 108369356, 108369357, Sptr (108369359).

Reaction sequence 2 (genes listed for only part of it)
1) GTP => Formamidopyrimidine nucleoside triphosphate. Reaction R00428 (108381642, Pu), as in step 1 of reaction sequence 1.
2) Formamidopyrimidine nucleoside triphosphate => 2,5-Diaminopyrimidine nucleoside triphosphate. Reaction R05046 (108381642, Pu), as in step 2 of reaction sequence 1.
3) 2,5-Diaminopyrimidine nucleoside triphosphate => 2,5-Diamino-6-(5'-triphosphoryl-3',4'-trihydroxy-2'-oxopentyl)-amino-4-oxopyrimidine. Reaction R05048 (108381642, Pu), as in step 3 of reaction sequence 1.
4) 2,5-Diamino-6-(5'-triphosphoryl-3',4'-trihydroxy-2'-oxopentyl)-amino-4-oxopyrimidine => 7,8-Dihydroneopterin 3'-triphosphate. Reaction R04639 (108381642, Pu), as in step 4 of reaction sequence 1.
5) 7,8-Dihydroneopterin 3'-triphosphate => Dihydroneopterin phosphate. Reaction R04638. No gene is listed for this step.
6) Dihydroneopterin phosphate => 7,8-Dihydroneopterin. Reaction R04621. No gene is listed for this step.
  Alternative to steps 5-6: 7,8-Dihydroneopterin 3'-triphosphate => 7,8-Dihydroneopterin. 7,8-Dihydroneopterin 3'-triphosphate + 3 H2O <=> 7,8-Dihydroneopterin + 3 Orthophosphate (R04620, EC 3.1.3.1). Catalysed by alkaline phosphatase: 108359542, 108359543, 108359546, 108379652, 108371703, 108374434, 108374435, Alp10 (108375792), 108375794, 108354632, 108355372, Alp12 (108355711), phu (108358049), 108353836.
7) 7,8-Dihydroneopterin => 6-(Hydroxymethyl)-7,8-dihydropterin. Reaction R03504. No gene is listed for this step.
8) 6-(Hydroxymethyl)-7,8-dihydropterin => 6-Hydroxymethyl-7,8-dihydropterin diphosphate. Reaction R03503. No gene is listed for this step.
9) From the product of step 7: 6-(Hydroxymethyl)-7,8-dihydropterin => Dihydropteroate. Reaction R03066. No gene is listed for this step.
10) From the product of step 8: 6-Hydroxymethyl-7,8-dihydropterin diphosphate => Dihydropteroate. Reaction R03067. No gene is listed for this step.
11) Dihydropteroate => Dihydrofolate. ATP + Dihydropteroate + L-Glutamate <=> ADP + Orthophosphate + Dihydrofolate (R02237, EC 6.3.2.17). Catalysed by folylpolyglutamate synthase: 108374028, 108354784.
12) Dihydrofolate <=> Tetrahydrofolate. Tetrahydrofolate + NAD+ <=> Dihydrofolate + NADH + H+ (R00936, EC 1.5.1.3). Catalysed by dihydrofolate reductase: Dhfr (108364584). Alternatively: Tetrahydrofolate + NADP+ <=> Dihydrofolate + NADPH + H+ (R00939, EC 1.5.1.3). Catalysed by dihydrofolate reductase: Dhfr.

Reaction sequence 3 (genes listed for only part of it)
1) GTP => (8S)-3',8-Cyclo-7,8-dihydroguanosine 5'-triphosphate. Reaction R09394. No gene is listed for this step.
2) (8S)-3',8-Cyclo-7,8-dihydroguanosine 5'-triphosphate => Precursor Z. Reaction R11372. No gene is listed for this step.
3) Precursor Z => Molybdopterin. Precursor Z + 2 Thiocarboxy-[sulfur-carrier protein] <=> Molybdopterin + 2 Sulfur-carrier protein (R09395, EC 2.8.1.12). Catalysed by molybdopterin synthase catalytic subunit: 108375909, 108376508, Mocs2B (108365858).
4) Molybdopterin => Adenylated molybdopterin. ATP + Molybdopterin <=> Diphosphate + Adenylated molybdopterin (R09726, EC 2.7.7.75). Catalysed by gephyrin: cin (108370138).
5) Adenylated molybdopterin => Molybdoenzyme molybdenum cofactor. Adenylated molybdopterin + Molybdate <=> Molybdoenzyme molybdenum cofactor + AMP + H2O (R09735, EC 2.10.1.1). Catalysed by gephyrin: cin.

Further reactions
  7,8-Dihydroneopterin 3'-triphosphate => 6-Carboxy-5,6,7,8-tetrahydropterin. 7,8-Dihydroneopterin 3'-triphosphate + H2O <=> 6-Carboxy-5,6,7,8-tetrahydropterin + Acetaldehyde + Triphosphate (R09959, EC 4.1.2.50). Catalysed by 6-pyruvoyltetrahydropterin/6-carboxytetrahydropterin synthase: 108370384, pr.
  Dihydrofolate <=> Folate. Dihydrofolate + NAD+ <=> Folate + NADH + H+ (R02235, EC 1.5.1.3). Catalysed by dihydrofolate reductase: Dhfr.
  Folate => Tetrahydrofolate. Tetrahydrofolate + 2 NAD+ <=> Folate + 2 NADH + 2 H+ (R00937, EC 1.5.1.3). Catalysed by dihydrofolate reductase: Dhfr.
  Tetrahydrofolate <=> THF-L-glutamate. ATP + Tetrahydrofolate + L-Glutamate <=> ADP + Orthophosphate + THF-L-glutamate (R00942, EC 6.3.2.17). Catalysed by folylpolyglutamate synthase: 108374028, 108354784.
  Folate => Tetrahydrofolate. Tetrahydrofolate + 2 NADP+ <=> Folate + 2 NADPH + 2 H+ (R00940, EC 1.5.1.3). Catalysed by dihydrofolate reductase: Dhfr.
  Dihydrofolate <=> Folate. Dihydrofolate + NADP+ <=> Folate + NADPH + H+ (R02236, EC 1.5.1.3). Catalysed by dihydrofolate reductase: Dhfr.
  6-Pyruvoyltetrahydropterin => 6-Lactoyl-5,6,7,8-tetrahydropterin. 6-Lactoyl-5,6,7,8-tetrahydropterin + NADP+ <=> 6-Pyruvoyltetrahydropterin + NADPH + H+ (R04285, EC 1.1.1.21). Catalysed by aldehyde reductase: 108360129, 108380176, 108373144, 108364843, 108364844, 108364845, 108355665.
  6-Lactoyl-5,6,7,8-tetrahydropterin => Tetrahydrobiopterin. Tetrahydrobiopterin + NADP+ <=> 6-Lactoyl-5,6,7,8-tetrahydropterin + NADPH + H+ (R01813, EC 1.1.1.153). Catalysed by sepiapterin reductase: 108369356, 108369357, Sptr.
  Tetrahydrobiopterin => 4a-Hydroxytetrahydrobiopterin. L-Phenylalanine + Tetrahydrobiopterin + Oxygen <=> L-Tyrosine + 4a-Hydroxytetrahydrobiopterin (R07211, EC 1.14.16.1). Catalysed by phenylalanine-4-hydroxylase: Hn (108362070), 108374352.
  4a-Hydroxytetrahydrobiopterin => Dihydrobiopterin. 4a-Hydroxytetrahydrobiopterin <=> Dihydrobiopterin + H2O (R04734, EC 4.2.1.96). Catalysed by 4a-hydroxytetrahydrobiopterin dehydratase: Pcd (108363928).
  Tetrahydrobiopterin => 4a-Hydroxytetrahydrobiopterin. L-Tyrosine + Tetrahydrobiopterin + Oxygen <=> 3,4-Dihydroxy-L-phenylalanine + 4a-Hydroxytetrahydrobiopterin (R07212, EC 1.14.16.2). Catalysed by tyrosine 3-monooxygenase: 108379189, ple (108380146).
  Tetrahydrobiopterin => 4a-Hydroxytetrahydrobiopterin. L-Tryptophan + Tetrahydrobiopterin + Oxygen <=> 5-Hydroxy-L-tryptophan + 4a-Hydroxytetrahydrobiopterin (R07213, EC 1.14.16.4). Catalysed by tryptophan 5-monooxygenase: 108377146, Trhn (108379342).
  7,8-Dihydrobiopterin => Tetrahydrobiopterin. Tetrahydrobiopterin + NADP+ <=> 7,8-Dihydrobiopterin + NADPH + H+ (R11765, EC 1.5.1.3). Catalysed by dihydrofolate reductase: Dhfr.
  Sepiapterin => 7,8-Dihydrobiopterin. 7,8-Dihydrobiopterin + NADP+ <=> Sepiapterin + NADPH + H+ (R02975, EC 1.1.1.153). Catalysed by sepiapterin reductase: 108369356, 108369357, Sptr.
  6-Pyruvoyltetrahydropterin => 6-(1'-Hydroxy-2'-oxopropyl)-tetrahydropterin. 6-(1'-Hydroxy-2'-oxopropyl)-tetrahydropterin + NADP+ <=> 6-Pyruvoyltetrahydropterin + NADPH + H+ (R11763, EC 1.1.1.153). Catalysed by sepiapterin reductase: 108369356, 108369357, Sptr.
  6-(1'-Hydroxy-2'-oxopropyl)-tetrahydropterin => Tetrahydrobiopterin. Tetrahydrobiopterin + NADP+ <=> 6-(1'-Hydroxy-2'-oxopropyl)-tetrahydropterin + NADPH + H+ (R11764, EC 1.1.1.21). Catalysed by aldehyde reductase: 108360129, 108380176, 108373144, 108364843, 108364844, 108364845, 108355665.
  Molybdoenzyme molybdenum cofactor => Thio-molybdenum cofactor. Molybdoenzyme molybdenum cofactor + L-Cysteine + Reduced acceptor + H+ <=> Thio-molybdenum cofactor + L-Alanine + H2O + Acceptor (R11583, EC 2.8.1.9). Catalysed by molybdenum cofactor sulfurtransferase: mal (108376997).
  THF-polyglutamate <=> THF-polyglutamate. ATP + THF-polyglutamate(n) + L-Glutamate <=> ADP + Orthophosphate + THF-polyglutamate(n+1) (R04241, EC 6.3.2.17). Catalysed by folylpolyglutamate synthase: 108374028, 108354784.
  THF-polyglutamate => Tetrahydrofolate. THF-polyglutamate + (n-1) H2O <=> Tetrahydrofolate + (n-1) L-Glutamate (R04242, EC 3.4.19.9). Catalysed by gamma-glutamyl hydrolase: LOC108373705 (108373705), LOC108373707 (108373707).

The pathway described above: Folate biosynthesis - Rhagoletis zephyria (snowberry fruit fly)
KEGG pathway rze00790
Class: Metabolism > Metabolism of cofactors and vitamins

Modules complete in this genome
  Tetrahydrobiopterin biosynthesis, GTP => BH4 (M00842)
